Riboflavin biosynthesis in Aneurinibacillus aneurinilyticus ATCC 12856

Class: Cofactor biosynthesis. Proteins placed by automatic annotation (unreviewed entries).

Sub-pathway: 2-hydroxy-3-oxobutyl phosphate from D-ribulose 5-phosphate
Step 1 of 1: 3,4-dihydroxy-2-butanone-4-phosphate synthase (EC 4.1.99.12); GTP cyclohydrolase II (EC 3.5.4.25). Genes: ribBA (HMPREF0083_05386, U1WU31)
  D-ribulose 5-phosphate = (2S)-2-hydroxy-3-oxobutyl phosphate + formate + H(+) [RHEA:18457]
  GTP + 4 H2O = 2,5-diamino-6-hydroxy-4-(5-phosphoribosylamino)-pyrimidine + formate + 2 phosphate + 3 H(+) [RHEA:23704]

Sub-pathway: 5-amino-6-(D-ribitylamino)uracil from GTP
Step 2 of 4: diaminohydroxyphosphoribosylaminopyrimidine deaminase (EC 3.5.4.26); 5-amino-6-(5-phosphoribosylamino)uracil reductase (EC 1.1.1.193). Genes: HMPREF0083_05384 (U1WVB9)
  2,5-diamino-6-hydroxy-4-(5-phosphoribosylamino)-pyrimidine + H2O + H(+) = 5-amino-6-(5-phospho-D-ribosylamino)uracil + NH4(+) [RHEA:21868]
  5-amino-6-(5-phospho-D-ribitylamino)uracil + NADP(+) = 5-amino-6-(5-phospho-D-ribosylamino)uracil + NADPH + H(+) [RHEA:17845]

Sub-pathway: riboflavin from 2-hydroxy-3-oxobutyl phosphate and 5-amino-6-(D-ribitylamino)uracil
Step 1 of 2: 6,7-dimethyl-8-ribityllumazine synthase (EC 2.5.1.78). Genes: ribH (HMPREF0083_05387, U1Y5L0)
  (2S)-2-hydroxy-3-oxobutyl phosphate + 5-amino-6-(D-ribitylamino)uracil = 6,7-dimethyl-8-(1-D-ribityl)lumazine + phosphate + 2 H2O + H(+) [RHEA:26152]
